DNA replication - Candidatus Steffania adelgidicola
KEGG pathway sade03030
Organism: Candidatus Steffania adelgidicola (Prokaryotes > Bacteria > other Gammaproteobacteria > Steffania)
Genes are placed on KEGG's reference pathway by orthology. The organism may not use every step.
Only part of this genome's gene assignments is listed here.
Class: Genetic Information Processing > Replication and repair

## Genes
  ligA (GFK82_00510): DNA ligase [K01972; EC 6.5.1.2]
  dnaB (GFK82_00743): Replicative DNA helicase [K02314; EC 5.6.2.3]
  dnaG (GFK82_00577): DNA primase [K02316; EC 2.7.7.101]
  polA (GFK82_00384): DNA polymerase I [K02335; EC 2.7.7.7]
  dnaE (GFK82_00696): DNA polymerase III subunit alpha [K02337; EC 2.7.7.7]
  dnaN (GFK82_00221): Beta sliding clamp [K02338; EC 2.7.7.7]
  holA (GFK82_00504): DNA polymerase III subunit delta [K02340; EC 2.7.7.7]
  holB (GFK82_00445): DNA polymerase III subunit delta' [K02341; EC 2.7.7.7]
  dnaQ (GFK82_00813): DNA polymerase III subunit epsilon [K02342; EC 2.7.7.7]
  dnaX (GFK82_00153): DNA polymerase III subunit tau [K02343; EC 2.7.7.7]
  ssb (GFK82_00262): single-strand DNA-binding protein [K03111]
  rnhA (GFK82_00812): Ribonuclease HI [K03469; EC 3.1.26.4]
